Lysine metabolism in Haemophilus haemoglobinophilus CCUG 3714
Subsystem of EMBL GEMs Haemophilus haemoglobinophilus CCUG 3714, a genome-scale metabolic model of Haemophilus haemoglobinophilus CCUG 3714. It holds 6 reactions and 3 genes.
The model file names no subsystems; reactions are grouped by the subsystem or pathway that their identifiers have in BiGG, VMH, KEGG or MetaCyc, so a group may be only a fragment of its pathway.

1. Lysine oxygenase (LYSMO), EC 1.13.12.2
   L-Lysine + O2 → CO2 + H+ + H2O + 5-Aminopentanamide  (cytosol)

2. APENTAMAH, EC 3.5.1.30
   H2O + 5-Aminopentanamide → 5-Aminopentanoate + Ammonia  (cytosol)

3. 5-aminopentanoate:2-oxoglutarate aminotransferase (APTNAT), EC 2.6.1.48
   2-Oxoglutarate + 5-Aminopentanoate ⇌ L-Glutamate + 5-Oxopentanoate  (cytosol)

4. Glutarate-semialdehyde:NAD+ oxidoreductase (OXPTNDH), EC 1.2.1.20
   H2O + NAD+ + 5-Oxopentanoate → 2 H+ + NADH + Glutarate  (cytosol)
   Genes: WP_078219063.1 or WP_078219570.1

5. Glutaryl-CoA synthetase (GLCOAS), EC 6.2.1.6
   ATP + CoA + Glutarate → ADP + Phosphate + Glutaryl-CoA  (cytosol)
   Genes: WP_078217546.1

6. Glutaryl-CoA dehydrogenase (citosol) (GLUTCOADHc), EC 1.3.99.7
   FAD + H+ + Glutaryl-CoA → Crotonoyl-CoA + CO2 + FADH2  (cytosol)